MapMan bin: Photosynthesis > calvin cycle > fructose-1,6-bisphosphatase
Species: Fragaria vesca
Database: MapMan bin assignment (PLAZA 5.0)
Identifier: 1.2.6
Parent bin: Photosynthesis > calvin cycle

Genes assigned to this bin (1):
- FvH4_6g12370
